Sulfur metabolism in Microbacterium foliorum DSM 12966
Subsystem of EMBL GEMs Microbacterium foliorum DSM 12966, a genome-scale metabolic model of Microbacterium foliorum DSM 12966. It holds 4 reactions and 2 genes.
The model file names no subsystems; reactions are grouped by the subsystem or pathway that their identifiers have in BiGG, VMH, KEGG or MetaCyc, so a group may be only a fragment of its pathway.

reaction | equation | compartment | EC | gene rule | PMID
FMNH2 dependent monooxygenase | Reduced FMN + O2 + Taurine => Aminoacetaldehyde + FMN + H+ + H2O + Sulfite | cytosol | - | DXT68_RS11815 | -
Aminoacetaldehyde oxidation | Aminoacetaldehyde + H2O + NAD+ => Glycine + 2 H+ + NADH | cytosol | - | exaC | -
Thiosulfate Reductase | 2 Reduced glutathione + Thiosulfate <=> Oxidized glutathione + Hydrogen sulfide + Sulfite | cytosol | 2.8.1.3 | - | -
Metanesulfonate reductase  NADPH2 | 3 H2O + 3 NADP+ + Methanethiol <=> 4 H+ + Methanesulfonate + 3 NADPH | cytosol | 1.8.2.2 | - | -